One subsystem of AGORA2 Bifidobacterium longum ERR2221351, a genome-scale metabolic model of Bifidobacterium longum ERR2221351, version 2.01: 15 reactions.

reaction | equation | compartment | EC | gene rule | PMID
Cobinamide adenyltransferase | ATP + Cobinamide + H+ <-> Adenosyl cobinamide + triphosphate(5-) | cytosol | 2.5.1.17 | - | -
Adenosyl cobinamide kinase | Adenosyl cobinamide + ATP -> Adenosyl cobinamide phosphate + ADP + H+ | cytosol | 2.7.1.156 | - | -
Adenosyl cobinamide phosphate guanyltransferase | Adenosyl cobinamide phosphate + GTP + H+ -> Adenosine-GDP-cobinamide + Diphosphate | cytosol | 2.7.1.156 | - | -
Adenosylcobalamin 5-phosphate synthase | Adenosine-GDP-cobinamide + N1-(alpha-D-ribosyl)-5,6-dimethylbenzimidazole -> Adenosylcobalamin + GMP + H+ | cytosol | 3.1.3.73 | - | -
cob(I)alamin adenosyltransferase | ATP + Cob(I)alamin + H+ <-> Adenosylcobalamin + triphosphate(5-) | cytosol | 2.5.1.17 | - | -
precorrin-4 C11-methyltransferase | S-Adenosyl-L-methionine + cobalt-precorrin 4 -> S-Adenosyl-L-homocysteine + cobalt-precorrin 5 + H+ | cytosol | 2.1.1.133 | - | -
precorrin-5 C1-methyltransferase | S-Adenosyl-L-methionine + cobalt-precorrin 5 + H2O -> Acetaldehyde + S-Adenosyl-L-homocysteine + cobalt-precorrin 6 + H+ | cytosol | 2.1.1.- | - | -
Oxygen Independent coproporphyrinogen-III oxidase | 2 S-Adenosyl-L-methionine + Coproporphyrinogen III -> 2 CO2 + 2 5-Deoxyadenosine + 2 L-methionine + Protoporphyrinogen IX | cytosol | 1.3.99.22 | - | -
protoporphyrinogen oxidase (anaerobic) | 3 Fumarate + Protoporphyrinogen IX -> Protoporphyrin + 3 Succinate | cytosol | 1.3.3.4 | - | -
cob(II)yrinic acid a,c-diamide reductase | 2 Cob(II)yrinate a,c diamide + NADH -> 2 Cob(I)yrinate a,c diamide + H+ + NAD+ | cytosol | 1.16.8.1 | - | -
L threonine kinase | ATP + L-threonine -> ADP + H+ + L-Threonine O-3-phosphate | cytosol | 2.7.1.177 | - | -
alpha-ribazole 5-phosphate phosphatase | N1-(5-Phospho-alpha-D-ribosyl)-5,6-dimethylbenzimidazole + H2O -> phosphate + N1-(alpha-D-ribosyl)-5,6-dimethylbenzimidazole | cytosol | 3.1.3.- | - | -
uroporphyrinogen methyltransferase | 2 S-Adenosyl-L-methionine + Uroporphyrinogen III -> 2 S-Adenosyl-L-homocysteine + dihydrosirohydrochlorin + H+ | cytosol | 2.1.1.107 | - | -
sirohydrochlorin dehydrogenase (NAD) | dihydrosirohydrochlorin + NAD+ -> H+ + NADH + sirohydrochlorin | cytosol | 1.3.1.76, 2.1.1.107 | - | -
sirohydrochlorin ferrochelatase | Fe2+ + sirohydrochlorin -> 3 H+ + Siroheme | cytosol | 2.1.1.107, 1.3.1.76, 4.99.1.4 | - | -

Subsystem: Vitamin B12 metabolism